# Cell cycle organisation > DNA replication > elongation > DNA polymerase delta complex > component POLD2

Organism: Cardamine hirsuta
Source: MapMan bin assignment (PLAZA 5.0)

Genes assigned to this bin (1):
- CARHR137180

Identifier: 13.2.3.2.2
Parent bin: Cell cycle organisation > DNA replication > elongation > DNA polymerase delta complex
